Ubiquinone biosynthesis in Dendrothele bispora CBS 962.96

Class: Cofactor biosynthesis. Proteins placed by automatic annotation (unreviewed entries).

Member: 2-methoxy-6-polyprenyl-1,4-benzoquinol methylase (EC 2.1.1.201). Genes: COQ5 (K435DRAFT_961312, A0A4S8MQB4)
  a 2-methoxy-6-(all-trans-polyprenyl)benzene-1,4-diol + S-adenosyl-L-methionine = a 5-methoxy-2-methyl-3-(all-trans-polyprenyl)benzene-1,4-diol + S-adenosyl-L-homocysteine + H(+) [RHEA:28286]
Member: 3-demethylubiquinol 3-O-methyltransferase (EC 2.1.1.64); polyprenyldihydroxybenzoate methyltransferase (EC 2.1.1.114). Genes: COQ3 (K435DRAFT_962979, A0A4S8MJ81)
  a 3-demethylubiquinol + S-adenosyl-L-methionine = a ubiquinol + S-adenosyl-L-homocysteine + H(+) [RHEA:44380]
  a 3-demethylubiquinone + S-adenosyl-L-methionine = a ubiquinone + S-adenosyl-L-homocysteine [RHEA:81215]
  a 3,4-dihydroxy-5-(all-trans-polyprenyl)benzoate + S-adenosyl-L-methionine = a 4-hydroxy-3-methoxy-5-(all-trans-polyprenyl)benzoate + S-adenosyl-L-homocysteine + H(+) [RHEA:44452]
Member: 4-hydroxybenzoate polyprenyltransferase (EC 2.5.1.39). Genes: K435DRAFT_827060 (A0A4S8MLK3), K435DRAFT_741019 (A0A4S8MZR3)
  an all-trans-polyprenyl diphosphate + 4-hydroxybenzoate = a 4-hydroxy-3-(all-trans-polyprenyl)benzoate + diphosphate [RHEA:44504]
Member: 4-hydroxy-3-methoxy-5-polyprenylbenzoate decarboxylase (EC 4.1.1.130). Genes: COQ4 (K435DRAFT_736025, A0A4S8KXJ3), COQ4 (K435DRAFT_830313, A0A4S8LKI3)
  a 4-hydroxy-3-methoxy-5-(all-trans-polyprenyl)benzoate + H(+) = a 2-methoxy-6-(all-trans-polyprenyl)phenol + CO2 [RHEA:81179]
Member: 4-hydroxy-3-polyprenylbenzoate 5-hydroxylase (EC 1.14.15.45); 2-methoxy-6-polyprenylphenol 4-hydroxylase (EC 1.14.15.46). Genes: COQ6 (K435DRAFT_965276, A0A4S8M648)
  a 4-hydroxy-3-(all-trans-polyprenyl)benzoate + 2 reduced [2Fe-2S]-[ferredoxin] + O2 + 2 H(+) = a 3,4-dihydroxy-5-(all-trans-polyprenyl)benzoate + 2 oxidized [2Fe-2S]-[ferredoxin] + H2O [RHEA:81195]
  a 2-methoxy-6-(all-trans-polyprenyl)phenol + 2 reduced [2Fe-2S]-[ferredoxin] + O2 + 2 H(+) = a 2-methoxy-6-(all-trans-polyprenyl)benzene-1,4-diol + 2 oxidized [2Fe-2S]-[ferredoxin] + H2O [RHEA:81183]
